Cell wall > cutin and suberin > cutin polyester synthesis > DCR-type cutin synthase
Arabidopsis thaliana, MapMan bin assignment (Mercator4 X4, Ensembl Plants 39)

Identifier: 21.9.5.3
Parent bin: Cell wall > cutin and suberin > cutin polyester synthesis

Genes assigned to this bin (1):
- PEL3 (HXXXD-type acyl-transferase family protein)
